Pyruvate metabolism - Brachyspira murdochii
KEGG pathway brm00620
Organism: Brachyspira murdochii (Prokaryotes > Bacteria > Spirochaetota > Brachyspira)
Derived from the reference map by orthology, which does not show that the pathway is active here.
Class: Metabolism > Carbohydrate metabolism

## Phosphate acetyltransferase-acetate kinase pathway, acetyl-CoA => acetate (module M00579, complete in this genome)
1. Acetyl-CoA <=> Acetyl phosphate. Acetyl-CoA + Orthophosphate <=> CoA + Acetyl phosphate (R00230, EC 2.3.1.8). Catalysed by phosphate acetyltransferase: Bmur_0414.
2. Acetyl phosphate <=> Acetate. ATP + Acetate <=> ADP + Acetyl phosphate (R00315, EC 2.7.2.1). Catalysed by acetate kinase: Bmur_0270.

## Further reactions
  Pyruvate <=> Acetyl-CoA. 2 Reduced ferredoxin + Acetyl-CoA + CO2 + 2 H+ <=> 2 Oxidized ferredoxin + Pyruvate + CoA (R01196, EC 1.2.7.1, 1.2.7.11). Catalysed by pyruvate ferredoxin oxidoreductase alpha subunit: Bmur_1768; pyruvate ferredoxin oxidoreductase gamma subunit: Bmur_1769; 2-oxoglutarate/2-oxoacid ferredoxin oxidoreductase subunit alpha: Bmur_1605; 2-oxoglutarate/2-oxoacid ferredoxin oxidoreductase subunit beta: Bmur_1606.
  Pyruvate <=> Phosphoenolpyruvate. ATP + Pyruvate + Orthophosphate <=> AMP + Phosphoenolpyruvate + Diphosphate (R00206, EC 2.7.9.1). Catalysed by pyruvate, orthophosphate dikinase: Bmur_0856.
  Phosphoenolpyruvate => Pyruvate. ATP + Pyruvate <=> ADP + Phosphoenolpyruvate (R00200, EC 2.7.1.40). Catalysed by pyruvate kinase: Bmur_0462.
  Acetyl phosphate => Acetate. Acetyl phosphate + H2O <=> Acetate + Orthophosphate (R00317, EC 3.6.1.7). Catalysed by acylphosphatase: Bmur_2009.
  Acetyl-CoA => Acetoacetyl-CoA. 2 Acetyl-CoA <=> CoA + Acetoacetyl-CoA (R00238, EC 2.3.1.9). Catalysed by acetyl-CoA C-acetyltransferase: Bmur_1875, Bmur_0225.
  Pyruvate => Oxaloacetate. ATP + Pyruvate + HCO3- <=> ADP + Orthophosphate + Oxaloacetate (R00344, EC 6.4.1.1). Catalysed by pyruvate carboxylase subunit B: Bmur_0063.
  Acetyl-CoA <=> Acetate. Acetyl-CoA + Propanoate <=> Acetate + Propanoyl-CoA (R00928, EC 2.8.3.1). Catalysed by propionate CoA-transferase: Bmur_1547.
  Acetyl-CoA => alpha-Isopropylmalate. alpha-Isopropylmalate + CoA <=> Acetyl-CoA + 3-Methyl-2-oxobutanoic acid + H2O (R01213, EC 2.3.3.13). Catalysed by 2-isopropylmalate synthase: Bmur_2219.
  Phosphoenolpyruvate => Pyruvate. Nucleoside triphosphate + Pyruvate <=> NDP + Phosphoenolpyruvate (R02320, EC 2.7.1.40). Catalysed by pyruvate kinase: Bmur_0462.
  Oxaloacetate <=> Phosphoenolpyruvate. GTP + Oxaloacetate <=> GDP + Phosphoenolpyruvate + CO2 (R00431, EC 4.1.1.32). Catalysed by phosphoenolpyruvate carboxykinase (GTP): Bmur_2479.
  Oxaloacetate <=> Phosphoenolpyruvate. ITP + Oxaloacetate <=> IDP + Phosphoenolpyruvate + CO2 (R00726, EC 4.1.1.32). Catalysed by phosphoenolpyruvate carboxykinase (GTP): Bmur_2479.
  Oxaloacetate => Pyruvate. Oxaloacetate + 2 Sodium cation <=> Pyruvate + CO2 + 2 Sodium cation (R12212, EC 7.2.4.2). Catalysed by oxaloacetate decarboxylase (Na+ extruding) subunit gamma: Bmur_0062; carboxybiotin decarboxylase: Bmur_1756, Bmur_0064.
  (S)-Lactate <=> Pyruvate. (S)-Lactate + NAD+ <=> Pyruvate + NADH + H+ (R00703, EC 1.1.1.27). Catalysed by L-lactate dehydrogenase: Bmur_1505.
  Ethanol <=> Acetaldehyde. Ethanol + NADP+ <=> Acetaldehyde + NADPH + H+ (R00746, EC 1.1.1.2). Catalysed by alcohol dehydrogenase (NADP+): Bmur_1098, Bmur_2053, Bmur_1541.
  Acetaldehyde <=> Acetate. Acetaldehyde + NAD+ + H2O <=> Acetate + NADH + H+ (R00710, EC 1.2.1.3). Catalysed by aldehyde dehydrogenase (NAD+): Bmur_2688.
  Ethanol <=> Acetaldehyde. Ethanol + NAD+ <=> Acetaldehyde + NADH + H+ (R00754, EC 1.1.1.1). Catalysed by alcohol dehydrogenase: Bmur_1381.
  (R)-S-Lactoylglutathione => (R)-Lactate. (R)-S-Lactoylglutathione + H2O <=> Glutathione + (R)-Lactate (R01736, EC 3.1.2.6). Catalysed by hydroxyacylglutathione hydrolase: Bmur_1817.
  (R)-S-Lactoylglutathione <=> Methylglyoxal. (R)-S-Lactoylglutathione <=> Glutathione + Methylglyoxal (R02530, EC 4.4.1.5). Catalysed by lactoylglutathione lyase: Bmur_2184.

## Compounds on the reference map, across all species
Pyruvate; Acetyl-CoA; Acetate; Oxaloacetate; Succinate; Formate; Thiamin diphosphate; Phosphoenolpyruvate; Malonyl-CoA; Acetaldehyde; Fumarate; (S)-Malate; (S)-Lactate; Acetyl phosphate; (R)-Lactate; Acetoacetyl-CoA; (S)-Lactaldehyde; Ethanol; Methylglyoxal; (R)-Lactaldehyde; (R)-2-Hydroxybutane-1,2,4-tricarboxylate; (R)-2-Ethylmalate; alpha-Isopropylmalate; Acetylenedicarboxylate; (R)-S-Lactoylglutathione; 2-Hydroxyethylenedicarboxylate; 2-(alpha-Hydroxyethyl)thiamine diphosphate; Acetyl adenylate; 2-Propylmalate; Enzyme N6-(lipoyl)lysine; Enzyme N6-(dihydrolipoyl)lysine; [Dihydrolipoyllysine-residue acetyltransferase] S-acetyldihydrolipoyllysine

## Modules complete in this genome
  Phosphate acetyltransferase-acetate kinase pathway, acetyl-CoA => acetate (M00579)

## Related pathways
  Glycolysis / Gluconeogenesis; Citrate cycle (TCA cycle); Fatty acid biosynthesis; Alanine, aspartate and glutamate metabolism; Glycine, serine and threonine metabolism; Valine, leucine and isoleucine biosynthesis; Lysine biosynthesis; Glyoxylate and dicarboxylate metabolism; Propanoate metabolism; Butanoate metabolism; Nicotinate and nicotinamide metabolism
